A KEGG organism pathway
Organism: Qipengyuania xiapuensis (Prokaryotes > Bacteria > Alphaproteobacteria > Qipengyuania)
The steps and any description are KEGG's general ones. This genome's genes are matched to them by orthology.
Only part of this genome's gene assignments is listed here.

Reactions:
  Sulfate <=> Adenylyl sulfate. ATP + Sulfate <=> Diphosphate + Adenylyl sulfate (R00529, EC 2.7.7.4). Catalysed by bifunctional enzyme CysN/CysC: cysN (K3162_11785); sulfate adenylyltransferase subunit 2: cysD (K3162_11780).
  Adenylyl sulfate => 3'-Phosphoadenylyl sulfate. ATP + Adenylyl sulfate <=> ADP + 3'-Phosphoadenylyl sulfate (R00509, EC 2.7.1.25). Catalysed by bifunctional enzyme CysN/CysC: cysN.
  L-Homoserine => O-Succinyl-L-homoserine. Succinyl-CoA + L-Homoserine <=> CoA + O-Succinyl-L-homoserine (R01777, EC 2.3.1.46). Catalysed by homoserine O-acetyltransferase/O-succinyltransferase: K3162_07560.

This pathway is Sulfur metabolism - Qipengyuania xiapuensis.
KEGG pathway qxi00920
Class: Metabolism > Energy metabolism
